Organism: Algibacter pectinivorans. Proteins placed by automatic annotation (unreviewed entries).

Sub-pathway: IMP from 5-formamido-1-(5-phospho-D-ribosyl)imidazole-4-carboxamide
Step 1 of 1: IMP cyclohydrolase (EC 3.5.4.10); phosphoribosylaminoimidazolecarboxamide formyltransferase (EC 2.1.2.3). Genes: purH (SAMN04487987_104142, A0A1I1PR26)
  IMP + H2O = 5-formamido-1-(5-phospho-D-ribosyl)imidazole-4-carboxamide [RHEA:18445]
  (6R)-10-formyltetrahydrofolate + 5-amino-1-(5-phospho-beta-D-ribosyl)imidazole-4-carboxamide = 5-formamido-1-(5-phospho-D-ribosyl)imidazole-4-carboxamide + (6S)-5,6,7,8-tetrahydrofolate [RHEA:22192]

Sub-pathway: N(1)-(5-phospho-D-ribosyl)glycinamide from 5-phospho-alpha-D-ribose 1-diphosphate
Step 2 of 2: phosphoribosylamine--glycine ligase (EC 6.3.4.13). Genes: purD (SAMN04487987_102228, A0A1I1NE75)
  5-phospho-beta-D-ribosylamine + glycine + ATP = N(1)-(5-phospho-beta-D-ribosyl)glycinamide + ADP + phosphate + H(+) [RHEA:17453]

Sub-pathway: N(2)-formyl-N(1)-(5-phospho-D-ribosyl)glycinamide from N(1)-(5-phospho-D-ribosyl)glycinamide (10-formyl THF route)
Step 1 of 1: phosphoribosylglycinamide formyltransferase 1 (EC 2.1.2.2). Genes: SAMN04487987_102366 (A0A1I1NKX8)
  N(1)-(5-phospho-beta-D-ribosyl)glycinamide + (6R)-10-formyltetrahydrofolate = N(2)-formyl-N(1)-(5-phospho-beta-D-ribosyl)glycinamide + (6S)-5,6,7,8-tetrahydrofolate + H(+) [RHEA:15053]

Sub-pathway: 5-amino-1-(5-phospho-D-ribosyl)imidazole from N(2)-formyl-N(1)-(5-phospho-D-ribosyl)glycinamide
Step 1 of 2: phosphoribosylformylglycinamidine synthase (EC 6.3.5.3). Genes: purL (SAMN04487987_106178, A0A1I1QI21)
  N(2)-formyl-N(1)-(5-phospho-beta-D-ribosyl)glycinamide + L-glutamine + ATP + H2O = 2-formamido-N(1)-(5-O-phospho-beta-D-ribosyl)acetamidine + L-glutamate + ADP + phosphate + H(+) [RHEA:17129]
Step 2 of 2: phosphoribosylformylglycinamidine cyclo-ligase (EC 6.3.3.1). Genes: SAMN04487987_10655 (A0A1I1QDT8)
  2-formamido-N(1)-(5-O-phospho-beta-D-ribosyl)acetamidine + ATP = 5-amino-1-(5-phospho-beta-D-ribosyl)imidazole + ADP + phosphate + H(+) [RHEA:23032]

Sub-pathway: 5-amino-1-(5-phospho-D-ribosyl)imidazole-4-carboxylate from 5-amino-1-(5-phospho-D-ribosyl)imidazole (N5-CAIR route)
Step 1 of 2: 5-(carboxyamino)imidazole ribonucleotide synthase (EC 6.3.4.18). Genes: purK (SAMN04487987_101162, A0A1I1MCQ8)
  5-amino-1-(5-phospho-beta-D-ribosyl)imidazole + hydrogencarbonate + ATP = 5-carboxyamino-1-(5-phospho-D-ribosyl)imidazole + ADP + phosphate + 2 H(+) [RHEA:19317]
Step 2 of 2: 5-(carboxyamino)imidazole ribonucleotide mutase (EC 5.4.99.18). Genes: purE (SAMN04487987_101163, A0A1I1MN04)
  5-carboxyamino-1-(5-phospho-D-ribosyl)imidazole + H(+) = 5-amino-1-(5-phospho-D-ribosyl)imidazole-4-carboxylate [RHEA:13193]

Sub-pathway: 5-amino-1-(5-phospho-D-ribosyl)imidazole-4-carboxamide from 5-amino-1-(5-phospho-D-ribosyl)imidazole-4-carboxylate
Step 1 of 2: phosphoribosylaminoimidazolesuccinocarboxamide synthase (EC 6.3.2.6). Genes: purC (SAMN04487987_107156, A0A1I1QTK7)
  5-amino-1-(5-phospho-D-ribosyl)imidazole-4-carboxylate + L-aspartate + ATP = (2S)-2-[5-amino-1-(5-phospho-beta-D-ribosyl)imidazole-4-carboxamido]succinate + ADP + phosphate + 2 H(+) [RHEA:22628]
Step 2 of 2: adenylosuccinate lyase (EC 4.3.2.2). Genes: SAMN04487987_107216 (A0A1I1R739)
  (2S)-2-[5-amino-1-(5-phospho-beta-D-ribosyl)imidazole-4-carboxamido]succinate = 5-amino-1-(5-phospho-beta-D-ribosyl)imidazole-4-carboxamide + fumarate [RHEA:23920]
  N(6)-(1,2-dicarboxyethyl)-AMP = fumarate + AMP [RHEA:16853]

Sub-pathway: formate from 10-formyl-5,6,7,8-tetrahydrofolate
Step 1 of 1: formyltetrahydrofolate deformylase (EC 3.5.1.10). Genes: purU (SAMN04487987_10666, A0A1I1QE93)
  (6R)-10-formyltetrahydrofolate + H2O = (6S)-5,6,7,8-tetrahydrofolate + formate + H(+) [RHEA:19833]

Pathway: IMP biosynthesis via de novo pathway (purine metabolism) in Algibacter pectinivorans.
